# Ehmt1
Organism: Mus musculus (translated from human by orthology)
Modification: phosphorylation
Evidence: text mining, prediction, high-throughput screens or automatic expansion of pathway diagrams; not curated as such by hand; the effect may be indirect
Protein name: Histone-lysine N-methyltransferase EHMT1

Proteins and sites reported downstream:
- Gria1: Ser863 [REACH, Sparser; PMID 33705858]